# Protein biosynthesis > ribosome biogenesis > rRNA biosynthesis > rRNA transcription

Organism: Amborella trichopoda
Source: MapMan bin assignment (PLAZA 5.0)

Protein biosynthesis > ribosome biogenesis > rRNA biosynthesis > rRNA transcription > rDNA chromatin transcription factor (NCL) (1):
ATR1098G121

Protein biosynthesis > ribosome biogenesis > rRNA biosynthesis > rRNA transcription > rDNA transcriptional regulator (NOF1) (1):
ATR0626G151

Protein biosynthesis > ribosome biogenesis > rRNA biosynthesis > rRNA transcription > rDNA transcriptional regulator (MAS2) (2):
- ATR0332G007
- ATR0824G270

Identifier: 17.1.1.1
Parent bin: Protein biosynthesis > ribosome biogenesis > rRNA biosynthesis
Child terms with annotated genes: Protein biosynthesis > ribosome biogenesis > rRNA biosynthesis > rRNA transcription > rDNA chromatin transcription factor (NCL) (1); Protein biosynthesis > ribosome biogenesis > rRNA biosynthesis > rRNA transcription > rDNA transcriptional regulator (NOF1) (1); Protein biosynthesis > ribosome biogenesis > rRNA biosynthesis > rRNA transcription > rDNA transcriptional regulator (MAS2) (2)
